Organism: Chenopodium quinoa
Source: MapMan bin assignment (MapMan store resource 546)

Genes assigned to this bin (2):
- aur62023215-ra
- aur62023261-ra

MapMan bin: DNA damage response > nonhomologous end-joining (NHEJ) repair > DNA ligase (LIG6)
Identifier: 14.4.5
Parent bin: DNA damage response > nonhomologous end-joining (NHEJ) repair
